Glycolate biosynthesis in Pseudomonas asplenii

Class: Organic acid metabolism. Proteins placed by automatic annotation (unreviewed entries).

Sub-pathway: glycolate from 2-phosphoglycolate
Step 1 of 1: phosphoglycolate phosphatase (EC 3.1.3.18). Genes: PF66_06117 (A0A0M9GCD3), SAMN05216598_2092 (A0A1H1TI18)
  2-phosphoglycolate + H2O = glycolate + phosphate [RHEA:14369]
